A KEGG organism pathway
Organism: Aeromonas salmonicida subsp. salmonicida A449 (Prokaryotes > Bacteria > other Gammaproteobacteria > Aeromonas)
Derived from the reference map by orthology, which does not show that the pathway is active here.

Reaction sequence 1 (genes listed for only part of it)
Step 1: Pyruvate => (R)-2-Methylmalate. Reaction R07399. No gene is listed for this step.
Step 2: (R)-2-Methylmalate <=> 2-Methylmaleate. (R)-2-Methylmalate <=> 2-Methylmaleate + H2O (R03896, EC 4.2.1.35). Catalysed by 3-isopropylmalate/(R)-2-methylmalate dehydratase large subunit: leuC (ASA_3411); 3-isopropylmalate/(R)-2-methylmalate dehydratase small subunit: leuD (ASA_3412).
Step 3: 2-Methylmaleate <=> D-erythro-3-Methylmalate. 2-Methylmaleate + H2O <=> D-erythro-3-Methylmalate (R03898, EC 4.2.1.35). Catalysed by 3-isopropylmalate/(R)-2-methylmalate dehydratase large subunit: leuC; 3-isopropylmalate/(R)-2-methylmalate dehydratase small subunit: leuD.
Step 4: D-erythro-3-Methylmalate <=> 2-Oxobutanoate. 2-Oxobutanoate + CO2 + NADH + H+ <=> D-erythro-3-Methylmalate + NAD+ (R00994, EC 1.1.1.85). Catalysed by 3-isopropylmalate dehydrogenase: leuB (ASA_3410).

Further reactions
Pyruvate => (S)-2-Acetolactate. (S)-2-Acetolactate + CO2 <=> 2 Pyruvate (R00226, EC 2.2.1.6). Catalysed by acetolactate synthase I/II/III large subunit: ilvG (ASA_0119), ilvI (ASA_3404); acetolactate synthase I/III small subunit: ilvH (ASA_3403); acetolactate synthase II small subunit: ilvM (ASA_0120).
(S)-2-Acetolactate => (R)-Acetoin. (S)-2-Acetolactate <=> (R)-Acetoin + CO2 (R02948, EC 4.1.1.5). Catalysed by acetolactate decarboxylase: aldC (ASA_3211).
Itaconate <=> Itaconyl-CoA. ATP + Itaconate + CoA <=> ADP + Orthophosphate + Itaconyl-CoA (R02404, EC 6.2.1.5). Catalysed by succinyl-CoA synthetase alpha subunit: sucD (ASA_2354); succinyl-CoA synthetase beta subunit: sucC (ASA_2355).

The pathway described above: C5-Branched dibasic acid metabolism - Aeromonas salmonicida subsp. salmonicida A449
KEGG pathway asa00660
Class: Metabolism > Carbohydrate metabolism
